Organism: Oryza glumaepatula
Source: PlantRegMap (part 1 of 2)
Method: promoter scan with the factor's binding motif, no further support

Genes with the motif in their promoter (2682):
OGLUM05G25540, OGLUM02G14870, OGLUM02G02270, OGLUM10G13890, OGLUM03G25600, OGLUM04G27280, OGLUM07G09090, OGLUM05G00990, OGLUM12G04940, OGLUM08G05090, OGLUM03G20330, OGLUM09G01310, OGLUM02G19320, OGLUM03G35980, OGLUM12G05820, OGLUM09G12050, OGLUM05G07990, OGLUM12G20820, OGLUM02G39340, OGLUM06G15000, OGLUM07G10390, OGLUM09G12390, OGLUM05G21360, OGLUM04G09240, OGLUM02G11410,
OGLUM02G18950, OGLUM05G17550, OGLUM06G20790, OGLUM11G12430, OGLUM04G27660, OGLUM09G19080, OGLUM03G33110, OGLUM12G16070, OGLUM03G10560, OGLUM08G03520, OGLUM01G02290, OGLUM10G12200, OGLUM06G07180, OGLUM04G20490, OGLUM05G20560, OGLUM01G38510, OGLUM02G01030, OGLUM10G09200, OGLUM03G15310, OGLUM09G10630, OGLUM12G12070, OGLUM09G08360, OGLUM08G24640, OGLUM05G06100, OGLUM05G04210,
OGLUM05G16320, OGLUM03G17000, OGLUM03G17050, OGLUM05G12480, OGLUM05G20990, OGLUM06G02390, OGLUM01G41100, OGLUM08G23810, OGLUM12G15910, OGLUM12G14420, OGLUM09G19880, OGLUM09G05160, OGLUM03G29190, OGLUM03G10580, OGLUM02G03600, OGLUM07G08090, OGLUM06G17490, OGLUM04G15740, OGLUM05G00770, OGLUM08G08170, OGLUM12G01440, OGLUM01G01000, OGLUM12G02140, OGLUM03G17580, OGLUM01G32560,
OGLUM02G21970, OGLUM08G15620, OGLUM09G00510, OGLUM10G04150, OGLUM03G22170, OGLUM01G06470, OGLUM09G13640, OGLUM03G14190, OGLUM08G08140, OGLUM07G04430, OGLUM02G26080, OGLUM05G24290, OGLUM11G11630, OGLUM10G18310, OGLUM12G07650, OGLUM10G18660, OGLUM08G12220, OGLUM07G04750, OGLUM12G04500, OGLUM10G00010, OGLUM01G13260, OGLUM03G37860, OGLUM07G18120, OGLUM01G29440, OGLUM08G12300,
OGLUM09G12330, OGLUM01G01570, OGLUM04G05230, OGLUM07G12210, OGLUM11G08310, OGLUM02G37410, OGLUM06G19770, OGLUM01G18520, OGLUM01G49030, OGLUM05G13220, OGLUM06G03850, OGLUM01G39240, OGLUM01G18530, OGLUM02G38750, OGLUM12G05010, OGLUM01G28820, EPlOGLuG00000002714, OGLUM10G09000, OGLUM04G11190, OGLUM07G07490, OGLUM06G10580, EPlOGLuG00000001153, OGLUM07G19910, OGLUM06G05810, OGLUM09G14500,
OGLUM08G19840, OGLUM08G15420, OGLUM02G14320, OGLUM02G06250, EPlOGLuG00000002826, OGLUM07G05250, OGLUM09G11180, OGLUM12G21610, OGLUM12G07730, OGLUM06G26220, OGLUM03G33700, OGLUM01G47260, OGLUM01G19130, OGLUM05G02080, OGLUM04G23950, OGLUM01G40600, OGLUM01G11360, EPlOGLuG00000000311, OGLUM11G07910, OGLUM02G25620, OGLUM06G22450, OGLUM09G11350, OGLUM05G01310, OGLUM03G28500, OGLUM08G13040,
OGLUM11G02070, OGLUM03G37650, OGLUM12G19560, OGLUM01G01330, OGLUM05G12580, OGLUM12G16150, OGLUM10G07880, OGLUM06G07850, OGLUM07G00720, OGLUM06G06740, OGLUM08G18440, OGLUM05G12870, OGLUM02G14610, EPlOGLuG00000003225, OGLUM03G17170, OGLUM05G18680, OGLUM03G32120, OGLUM03G41680, OGLUM06G23990, OGLUM09G19980, OGLUM03G21260, OGLUM09G04560, OGLUM08G07330, OGLUM07G18110, OGLUM02G19090,
OGLUM08G01740, OGLUM03G02990, OGLUM05G20500, OGLUM04G15450, OGLUM03G17060, OGLUM02G04610, OGLUM08G13580, OGLUM01G14160, OGLUM05G09310, OGLUM07G18610, OGLUM02G11300, OGLUM03G06210, OGLUM08G01380, OGLUM12G09370, OGLUM05G24950, EPlOGLuG00000003526, OGLUM07G08180, OGLUM03G33160, OGLUM08G01530, OGLUM01G11320, OGLUM03G14920, OGLUM04G16790, OGLUM01G35800, OGLUM01G14180, OGLUM04G05960,
OGLUM11G04800, OGLUM08G06990, OGLUM01G05580, OGLUM02G16800, OGLUM01G14280, OGLUM02G08280, OGLUM01G35210, OGLUM05G11970, OGLUM02G11020, OGLUM04G22190, EPlOGLuG00000000632, OGLUM04G24610, OGLUM12G08320, OGLUM12G06720, OGLUM04G16130, OGLUM06G07020, EPlOGLuG00000001530, OGLUM05G08750, OGLUM03G25070, OGLUM10G01480, OGLUM12G02710, OGLUM08G21720, OGLUM05G04440, OGLUM04G18570, OGLUM01G25090,
OGLUM03G04890, OGLUM01G32170, OGLUM01G23200, OGLUM06G12560, OGLUM01G42580, OGLUM05G07880, OGLUM03G19240, OGLUM09G06210, OGLUM01G18120, OGLUM03G16460, OGLUM02G32480, OGLUM03G18220, OGLUM01G20870, OGLUM06G10680, OGLUM01G16200, OGLUM03G04620, OGLUM07G03500, OGLUM10G18120, OGLUM10G15340, OGLUM05G23860, OGLUM01G37120, OGLUM07G02270, OGLUM06G27270, OGLUM05G09620, OGLUM01G06880,
OGLUM10G14060, OGLUM06G01810, OGLUM07G24570, OGLUM04G23260, OGLUM10G03880, OGLUM02G14310, OGLUM01G19110, OGLUM10G18160, OGLUM02G28870, OGLUM01G25590, OGLUM02G26690, OGLUM04G03850, OGLUM04G26970, OGLUM03G11710, OGLUM07G04180, OGLUM05G29340, OGLUM11G13390, OGLUM02G03610, EPlOGLuG00000002805, OGLUM08G05610, OGLUM06G10910, OGLUM11G19210, OGLUM10G11090, OGLUM04G05090, OGLUM08G23480,
OGLUM06G24750, OGLUM02G08330, OGLUM05G20910, OGLUM11G12110, OGLUM01G01980, OGLUM02G09110, OGLUM08G02750, EPlOGLuG00000002085, OGLUM09G15810, OGLUM04G04480, OGLUM06G21100, OGLUM08G04920, OGLUM01G47820, OGLUM06G07610, OGLUM02G11450, OGLUM06G22130, OGLUM12G07420, OGLUM04G11340, EPlOGLuG00000002681, OGLUM05G18350, EPlOGLuG00000002298, OGLUM09G10980, OGLUM01G07330, OGLUM09G08170, OGLUM12G16570,
OGLUM07G08650, OGLUM03G11000, OGLUM02G17500, OGLUM09G04300, OGLUM09G00650, OGLUM05G02770, OGLUM09G01320, OGLUM05G02540, OGLUM12G19170, OGLUM07G03130, OGLUM05G24330, OGLUM07G21610, OGLUM05G12170, OGLUM07G23240, OGLUM01G04000, OGLUM03G10680, OGLUM03G12910, OGLUM04G30270, OGLUM10G14150, OGLUM07G06160, OGLUM12G01410, OGLUM04G08960, OGLUM02G18050, OGLUM02G10920, OGLUM11G18080,
OGLUM04G29230, OGLUM07G25120, OGLUM02G22100, OGLUM08G03320, OGLUM08G13710, OGLUM07G10900, OGLUM04G27170, OGLUM03G31350, OGLUM05G23130, OGLUM09G08950, OGLUM02G20930, OGLUM06G14290, OGLUM06G19680, OGLUM02G21250, OGLUM06G05380, OGLUM12G04250, OGLUM04G04750, OGLUM03G02580, OGLUM02G32660, OGLUM04G08210, OGLUM10G14710, OGLUM02G06640, OGLUM04G23070, OGLUM09G21080, OGLUM11G21860,
OGLUM06G20390, OGLUM10G06470, OGLUM12G20930, EPlOGLuG00000000321, OGLUM03G07290, OGLUM01G43900, OGLUM07G25280, OGLUM02G09510, OGLUM01G04790, OGLUM05G12440, OGLUM03G06670, OGLUM01G25500, OGLUM06G08830, OGLUM01G41860, OGLUM04G25480, OGLUM05G12500, OGLUM02G24850, OGLUM09G11800, OGLUM04G14620, OGLUM08G07920, OGLUM08G18580, OGLUM06G02460, OGLUM01G42560, OGLUM03G04430, OGLUM12G20270,
OGLUM02G35850, OGLUM09G13860, OGLUM10G11390, OGLUM12G08060, OGLUM06G08240, OGLUM02G29550, OGLUM02G15620, OGLUM10G06280, OGLUM11G00490, OGLUM12G20780, OGLUM04G06760, EPlOGLuG00000001294, OGLUM03G01190, OGLUM07G18130, OGLUM01G20490, OGLUM02G30350, OGLUM01G24570, OGLUM01G27840, OGLUM05G12100, OGLUM08G02420, OGLUM10G18220, OGLUM01G34860, OGLUM05G21270, OGLUM05G10480, OGLUM06G21110,
OGLUM09G10600, OGLUM05G02380, OGLUM06G09950, OGLUM09G12450, OGLUM03G38070, OGLUM03G04110, OGLUM08G25300, OGLUM01G24050, OGLUM02G11350, OGLUM01G49860, OGLUM10G06460, OGLUM09G17730, OGLUM08G19520, OGLUM11G13150, OGLUM07G21380, OGLUM01G10980, OGLUM07G21530, OGLUM03G40490, OGLUM09G13690, OGLUM03G31960, OGLUM03G30620, OGLUM12G00790, OGLUM03G11190, OGLUM08G16330, OGLUM02G18610,
OGLUM03G38250, OGLUM12G03670, OGLUM02G26610, OGLUM11G20410, OGLUM02G33070, OGLUM03G00860, OGLUM11G18230, OGLUM06G19410, OGLUM10G13540, OGLUM08G09070, OGLUM02G00630, OGLUM09G09630, OGLUM10G00660, OGLUM02G28180, OGLUM08G08160, OGLUM05G06770, OGLUM12G09000, OGLUM09G03730, OGLUM03G13780, OGLUM01G14740, OGLUM07G08780, OGLUM11G15480, OGLUM12G19640, OGLUM08G16810, OGLUM02G00090,
OGLUM01G34620, OGLUM12G07770, OGLUM01G47830, OGLUM12G05550, OGLUM03G11010, OGLUM02G29000, OGLUM11G07920, OGLUM10G13610, OGLUM05G12380, OGLUM08G20690, OGLUM01G15960, OGLUM03G19580, OGLUM09G04330, OGLUM12G19290, OGLUM01G42870, OGLUM06G04190, OGLUM04G21740, OGLUM05G28170, EPlOGLuG00000000298, OGLUM04G24310, EPlOGLuG00000000405, OGLUM02G07090, OGLUM12G19460, EPlOGLuG00000000305, OGLUM06G25980,
OGLUM04G07400, OGLUM09G13670, OGLUM11G10420, OGLUM02G34650, OGLUM04G10850, OGLUM11G15970, OGLUM02G18220, OGLUM07G13370, EPlOGLuG00000001826, OGLUM05G00030, OGLUM03G38650, OGLUM07G06590, OGLUM03G22530, OGLUM02G05850, OGLUM08G03280, OGLUM06G28730, OGLUM06G27490, OGLUM04G29650, OGLUM03G03860, OGLUM05G24550, OGLUM11G14690, OGLUM02G08910, OGLUM11G15820, EPlOGLuG00000001181, OGLUM01G11850,
OGLUM06G10270, OGLUM05G27590, OGLUM01G03340, OGLUM05G01490, OGLUM04G26710, OGLUM01G29880, EPlOGLuG00000002909, OGLUM05G03560, OGLUM04G26110, OGLUM10G14130, OGLUM10G13200, OGLUM05G11560, OGLUM01G03050, OGLUM02G36100, OGLUM12G08040, OGLUM01G26750, OGLUM03G27950, OGLUM05G22570, OGLUM11G03980, OGLUM11G06400, OGLUM10G09600, OGLUM08G14480, OGLUM01G01300, OGLUM03G05860, OGLUM01G26560,
OGLUM01G04220, OGLUM01G11760, OGLUM05G25350, OGLUM07G19790, OGLUM04G00750, OGLUM03G23920, OGLUM02G04320, OGLUM02G34660, OGLUM04G12360, OGLUM09G06690, OGLUM06G20800, OGLUM02G38560, OGLUM03G39680, OGLUM12G20260, OGLUM01G05970, OGLUM08G11440, OGLUM02G06840, OGLUM08G21380, OGLUM09G11970, OGLUM07G10740, OGLUM11G10750, OGLUM03G33890, OGLUM06G10560, OGLUM03G33410, OGLUM05G02670,
OGLUM06G00870, OGLUM04G03350, OGLUM05G28800, OGLUM10G13150, OGLUM04G04980, OGLUM01G08950, OGLUM09G02080, OGLUM11G11330, OGLUM08G17330, OGLUM03G15490, OGLUM07G14240, OGLUM02G33250, OGLUM09G03110, OGLUM02G16630, OGLUM03G08810, OGLUM06G27400, OGLUM06G15610, OGLUM04G00550, OGLUM02G21000, OGLUM02G32730, OGLUM04G23790, OGLUM03G24510, OGLUM01G09320, OGLUM06G01830, OGLUM09G01620,
OGLUM03G10970, OGLUM10G18740, EPlOGLuG00000000338, OGLUM02G01460, OGLUM11G08340, OGLUM06G15550, OGLUM02G15580, OGLUM02G21810, OGLUM10G11070, EPlOGLuG00000000306, OGLUM01G44650, OGLUM01G06570, OGLUM01G34210, OGLUM03G39240, EPlOGLuG00000000332, OGLUM09G14060, OGLUM12G02100, OGLUM04G13680, OGLUM10G07590, OGLUM01G25410, OGLUM05G14410, OGLUM04G15590, OGLUM03G23260, OGLUM01G36330, OGLUM11G12500,
OGLUM09G12670, OGLUM02G05060, OGLUM03G41130, OGLUM01G19820, OGLUM09G09910, OGLUM02G10310, OGLUM09G10230, OGLUM01G46510, OGLUM06G27450, OGLUM06G22240, EPlOGLuG00000000220, OGLUM01G44830, OGLUM07G21050, OGLUM07G24100, OGLUM12G11860, OGLUM04G18100, OGLUM08G22320, OGLUM03G38960, OGLUM03G16790, OGLUM09G09560, OGLUM01G16430, OGLUM01G14270, OGLUM11G07430, OGLUM07G14440, OGLUM01G13690,
OGLUM07G10260, OGLUM05G20830, OGLUM08G02740, OGLUM06G25270, OGLUM07G21900, OGLUM07G04450, OGLUM09G16900, OGLUM06G16740, OGLUM01G22110, OGLUM02G22000, OGLUM11G06860, OGLUM09G09930, OGLUM07G15810, OGLUM07G12320, OGLUM08G00620, OGLUM09G09870, OGLUM08G21770, OGLUM01G23900, OGLUM09G02690, OGLUM03G35510, OGLUM03G15220, OGLUM11G22310, OGLUM10G06730, OGLUM11G06640, OGLUM07G23280,
OGLUM03G40870, OGLUM03G33200, OGLUM06G09000, OGLUM06G04620, EPlOGLuG00000000336, OGLUM02G24080, OGLUM12G05980, OGLUM06G00960, OGLUM02G17690, OGLUM02G00870, OGLUM04G18820, OGLUM07G10970, OGLUM07G15510, OGLUM12G16060, OGLUM01G02440, OGLUM05G27070, OGLUM07G11710, OGLUM10G13160, OGLUM12G13520, OGLUM10G13600, OGLUM05G15740, OGLUM06G00270, OGLUM10G13090, OGLUM05G21460, OGLUM05G18010,
OGLUM05G15410, OGLUM11G19220, OGLUM11G05360, OGLUM10G04490, OGLUM04G10700, OGLUM01G07070, OGLUM02G32540, OGLUM05G01170, OGLUM11G02330, OGLUM07G03900, OGLUM01G20320, OGLUM02G15010, OGLUM02G17480, OGLUM05G16990, OGLUM11G12010, OGLUM06G07050, OGLUM07G02420, OGLUM11G11450, OGLUM05G23270, OGLUM05G24810, OGLUM04G19700, OGLUM08G09600, OGLUM02G16200, OGLUM07G15140, OGLUM07G21650,
OGLUM06G24160, OGLUM04G22020, OGLUM11G18240, OGLUM10G18670, OGLUM03G14450, OGLUM01G31540, OGLUM01G43620, OGLUM08G15360, EPlOGLuG00000000410, OGLUM04G19710, OGLUM06G21200, OGLUM01G21840, OGLUM06G10310, OGLUM03G20690, OGLUM05G26630, OGLUM04G10710, EPlOGLuG00000002835, EPlOGLuG00000000300, OGLUM03G00670, OGLUM05G07740, OGLUM03G17230, OGLUM08G03370, OGLUM12G20610, OGLUM01G23000, OGLUM05G16260,
OGLUM05G21040, OGLUM11G06500, OGLUM11G15920, OGLUM11G17460, OGLUM06G10930, OGLUM02G34710, OGLUM05G11090, OGLUM02G36040, OGLUM09G18480, OGLUM03G25470, OGLUM08G23680, OGLUM11G18670, OGLUM07G27090, OGLUM02G26090, OGLUM05G15890, OGLUM11G16930, OGLUM03G09260, OGLUM11G21490, OGLUM07G19270, OGLUM01G15920, OGLUM04G16770, OGLUM01G38490, OGLUM11G12670, OGLUM12G05340, OGLUM01G28310,
OGLUM11G20150, OGLUM06G08090, OGLUM03G17240, OGLUM03G13900, OGLUM03G34820, OGLUM11G17790, OGLUM08G09910, OGLUM11G01270, OGLUM12G05960, OGLUM03G09480, OGLUM02G10860, OGLUM01G50240, OGLUM02G16660, OGLUM07G03890, OGLUM03G34170, OGLUM07G03680, OGLUM01G04050, OGLUM12G04120, OGLUM08G06540, OGLUM03G03590, OGLUM07G14560, OGLUM11G17820, OGLUM04G22710, OGLUM08G02590, OGLUM11G13860,
OGLUM05G29680, OGLUM10G11870, OGLUM12G20340, OGLUM02G00610, OGLUM03G24240, OGLUM03G10940, OGLUM01G15650, OGLUM02G29570, OGLUM06G20420, OGLUM01G44900, OGLUM09G00170, OGLUM01G04040, OGLUM03G21120, OGLUM07G26570, OGLUM05G07980, OGLUM08G19180, OGLUM08G09690, OGLUM06G05840, OGLUM01G08780, OGLUM11G18140, OGLUM05G06360, OGLUM01G29820, OGLUM06G02360, OGLUM02G38650, OGLUM04G09640,
OGLUM02G35100, OGLUM08G15430, OGLUM05G29370, OGLUM10G13530, OGLUM05G23080, OGLUM05G17750, OGLUM01G43670, OGLUM02G08670, OGLUM04G10090, OGLUM01G06860, OGLUM01G30810, OGLUM09G16370, OGLUM03G01470, OGLUM03G03360, OGLUM01G24150, OGLUM05G11410, OGLUM08G14100, OGLUM08G00360, OGLUM02G18440, OGLUM03G18440, OGLUM05G01510, OGLUM07G02470, OGLUM08G11660, OGLUM10G07660, OGLUM06G19210,
OGLUM11G06670, OGLUM06G08490, OGLUM06G16480, OGLUM01G45700, OGLUM05G22410, OGLUM05G19660, OGLUM08G01820, OGLUM03G35500, OGLUM03G18250, OGLUM03G24760, OGLUM10G16020, EPlOGLuG00000000318, OGLUM01G13360, EPlOGLuG00000002900, OGLUM08G07820, OGLUM08G21140, OGLUM06G07310, OGLUM09G03750, OGLUM03G00870, OGLUM06G00710, OGLUM02G00290, OGLUM09G00750, OGLUM01G11290, OGLUM04G21590, OGLUM10G14880,
OGLUM03G41140, OGLUM03G14610, OGLUM03G02400, OGLUM03G13060, OGLUM01G41050, OGLUM05G13000, OGLUM03G07200, OGLUM07G14470, OGLUM02G29080, OGLUM02G32910, OGLUM02G06350, OGLUM09G14120, OGLUM04G11790, OGLUM01G08480, OGLUM01G10160, OGLUM05G12320, OGLUM03G05870, OGLUM07G18860, OGLUM10G15520, OGLUM02G24330, OGLUM05G15360, OGLUM04G16870, OGLUM01G22130, OGLUM04G19990, OGLUM07G04810,
OGLUM08G03290, OGLUM07G26400, OGLUM06G08120, OGLUM05G20620, OGLUM04G05720, OGLUM06G27380, OGLUM05G12190, OGLUM01G02750, OGLUM08G12260, OGLUM08G08650, OGLUM01G32600, OGLUM07G03170, OGLUM09G00240, OGLUM03G05560, OGLUM09G03500, OGLUM03G06100, OGLUM01G22350, OGLUM04G14990, OGLUM06G29580, OGLUM01G12030, OGLUM10G18510, OGLUM05G13430, OGLUM02G01660, OGLUM03G11580, OGLUM03G16700,
OGLUM06G22390, OGLUM09G17450, OGLUM10G17650, OGLUM01G49720, OGLUM07G04760, EPlOGLuG00000002940, OGLUM01G26100, OGLUM12G07720, OGLUM05G04090, OGLUM09G07820, OGLUM04G04370, OGLUM09G16800, OGLUM10G01510, OGLUM03G07240, OGLUM08G18720, OGLUM01G34830, OGLUM08G24620, OGLUM10G03730, OGLUM05G01010, OGLUM09G18390, OGLUM03G04730, OGLUM08G10070, OGLUM03G35340, OGLUM06G06980, OGLUM12G14410,
OGLUM07G12490, OGLUM04G10970, EPlOGLuG00000002340, OGLUM03G08260, OGLUM07G04980, OGLUM04G05030, OGLUM06G10070, OGLUM10G18890, OGLUM05G06140, OGLUM09G05560, EPlOGLuG00000001072, OGLUM01G31370, OGLUM09G17280, EPlOGLuG00000001299, OGLUM02G15340, OGLUM09G19410, OGLUM08G09450, OGLUM05G20790, OGLUM02G09160, OGLUM11G11010, OGLUM12G08510, OGLUM08G13280, OGLUM07G01700, OGLUM05G16280, OGLUM06G28320,
OGLUM06G29770, OGLUM09G16740, OGLUM11G15470, OGLUM01G05680, OGLUM03G10310, OGLUM08G05840, OGLUM03G38780, OGLUM12G19450, OGLUM05G24020, OGLUM12G10720, OGLUM01G05670, OGLUM03G04800, OGLUM12G20190, EPlOGLuG00000000299, OGLUM07G04990, OGLUM09G14430, OGLUM12G21600, OGLUM03G09350, OGLUM09G10150, OGLUM06G02480, OGLUM03G30150, OGLUM11G12650, OGLUM01G45320, OGLUM04G22070, OGLUM01G11340,
OGLUM05G16790, OGLUM06G21080, OGLUM03G24020, EPlOGLuG00000000743, OGLUM02G03530, OGLUM03G37280, OGLUM05G01660, OGLUM04G05850, OGLUM04G25580, OGLUM08G14540, OGLUM06G03720, OGLUM01G07520, OGLUM02G05120, OGLUM02G29060, OGLUM05G27840, OGLUM06G09980, OGLUM06G11250, OGLUM12G10020, OGLUM03G17850, OGLUM07G02100, OGLUM08G20950, OGLUM03G17280, OGLUM01G38100, OGLUM02G26150, OGLUM04G25330,
OGLUM02G01860, EPlOGLuG00000002834, OGLUM08G19770, OGLUM12G00060, OGLUM11G16640, OGLUM03G20830, OGLUM03G07770, OGLUM07G00730, OGLUM04G11360, OGLUM02G38840, OGLUM04G00050, OGLUM01G44020, OGLUM06G22660, OGLUM11G18050, OGLUM08G17930, OGLUM04G18580, OGLUM02G38630, OGLUM02G17300, OGLUM06G18210, OGLUM03G06970, OGLUM03G16050, OGLUM04G16030, OGLUM11G03470, OGLUM07G21410, OGLUM10G12180,
OGLUM04G29020, OGLUM01G15200, OGLUM12G20480, OGLUM02G16620, OGLUM11G05920, OGLUM03G10780, OGLUM01G46100, OGLUM04G07480, OGLUM03G01050, OGLUM03G07660, OGLUM11G12060, OGLUM01G44760, OGLUM08G00880, OGLUM11G06980, OGLUM01G49270, OGLUM01G12480, OGLUM01G17100, OGLUM08G01890, OGLUM01G38390, OGLUM03G37500, OGLUM06G07240, OGLUM05G22530, OGLUM01G08980, OGLUM09G17520, OGLUM08G13200,
OGLUM07G15900, OGLUM02G21130, OGLUM03G40850, OGLUM06G23410, OGLUM07G06540, OGLUM05G26820, OGLUM05G05980, OGLUM08G22770, OGLUM07G21910, OGLUM10G11230, OGLUM01G41720, OGLUM01G12950, OGLUM08G18530, OGLUM06G05450, OGLUM03G20810, OGLUM08G08110, OGLUM05G15790, OGLUM02G34990, OGLUM06G02100, EPlOGLuG00000001776, OGLUM12G03370, OGLUM01G06750, OGLUM03G38300, EPlOGLuG00000000486, OGLUM11G03540,
OGLUM11G13060, OGLUM11G16100, OGLUM07G04150, OGLUM04G10180, OGLUM05G13670, OGLUM12G01710, OGLUM09G16890, OGLUM03G19080, OGLUM04G00740, OGLUM01G14000, OGLUM01G47110, OGLUM03G13590, OGLUM07G09410, OGLUM07G22710, OGLUM09G17810, OGLUM11G10180, OGLUM04G02020, OGLUM08G06680, OGLUM10G06940, OGLUM07G20170, OGLUM01G29030, OGLUM09G11900, OGLUM11G03390, OGLUM07G25570, EPlOGLuG00000000467,
OGLUM07G14760, OGLUM08G18010, OGLUM05G00680, OGLUM11G11910, OGLUM08G07790, OGLUM03G17410, OGLUM03G01810, OGLUM03G35310, OGLUM09G18650, OGLUM03G25100, OGLUM08G12330, OGLUM02G36580, OGLUM06G17350, OGLUM11G00500, OGLUM08G23250, OGLUM01G05330, OGLUM01G45410, OGLUM07G23810, OGLUM08G04310, OGLUM01G42940, OGLUM03G16860, OGLUM02G32920, EPlOGLuG00000002782, OGLUM01G44630, OGLUM07G15500,
OGLUM08G03800, EPlOGLuG00000000076, OGLUM05G06990, OGLUM10G15960, OGLUM09G00460, OGLUM02G07540, OGLUM08G19220, OGLUM02G10430, OGLUM07G25860, OGLUM05G05590, OGLUM01G27030, OGLUM08G02210, OGLUM01G20840, OGLUM09G03370, OGLUM02G26530, OGLUM06G20380, OGLUM01G19840, OGLUM08G13000, OGLUM07G00230, EPlOGLuG00000001961, OGLUM06G18430, OGLUM04G21160, OGLUM01G01860, OGLUM11G13420, OGLUM05G14310,
OGLUM07G25220, OGLUM06G06940, OGLUM03G17420, OGLUM06G01720, OGLUM08G09830, OGLUM03G34600, OGLUM08G05030, OGLUM07G12380, OGLUM01G25910, OGLUM12G08980, OGLUM01G49430, OGLUM12G20810, OGLUM03G28350, OGLUM01G34040, OGLUM01G27870, OGLUM11G00400, OGLUM10G11430, OGLUM03G39970, OGLUM09G14380, OGLUM09G11940, OGLUM12G07590, OGLUM03G37170, OGLUM08G00920, OGLUM02G06660, OGLUM01G44520,
OGLUM12G14330, OGLUM03G20780, EPlOGLuG00000002254, OGLUM04G07930, OGLUM04G22340, OGLUM05G13190, OGLUM06G01890, OGLUM08G22350, OGLUM01G08080, OGLUM01G15190, OGLUM01G11380, OGLUM04G14430, OGLUM08G04190, OGLUM06G11450, OGLUM05G27140, OGLUM04G01340, OGLUM06G11690, OGLUM04G08200, OGLUM03G34370, OGLUM01G25320, OGLUM09G10710, OGLUM09G09960, OGLUM04G00570, OGLUM12G02870, OGLUM03G22520,
OGLUM02G36790, OGLUM03G22050, OGLUM07G00620, OGLUM03G28070, OGLUM06G25420, OGLUM01G48000, OGLUM01G15250, OGLUM11G07340, OGLUM02G01120, OGLUM01G43220, OGLUM05G05430, OGLUM03G02960, OGLUM02G24120, OGLUM01G25460, OGLUM03G31750, OGLUM01G36220, OGLUM12G06390, OGLUM03G08650, OGLUM04G12730, OGLUM05G04600, OGLUM08G14180, OGLUM11G19870, OGLUM10G02230, OGLUM05G04170, OGLUM06G08770,
EPlOGLuG00000000320, OGLUM07G14920, OGLUM11G07770, OGLUM08G19280, OGLUM05G00010, OGLUM02G10320, OGLUM08G24170, EPlOGLuG00000002291, OGLUM09G05860, OGLUM04G00490, OGLUM02G38610, OGLUM04G03080, OGLUM07G04040, OGLUM03G07790, OGLUM07G00140, OGLUM01G22600, OGLUM03G32700, OGLUM01G07960, OGLUM11G06090, OGLUM05G19060, OGLUM06G27070, OGLUM08G19720, OGLUM10G00810, OGLUM04G06620, OGLUM06G11540,
OGLUM11G05010, OGLUM06G18500, OGLUM04G08110, OGLUM06G16420, OGLUM12G14680, OGLUM02G09260, OGLUM10G14560, OGLUM09G16930, OGLUM04G23010, OGLUM04G29110, OGLUM10G18730, OGLUM05G17930, OGLUM01G25360, OGLUM06G15730, OGLUM03G03610, OGLUM08G23940, OGLUM10G09640, OGLUM09G08690, OGLUM12G06960, OGLUM10G15230, OGLUM05G13910, OGLUM03G39860, OGLUM07G14610, OGLUM09G04990, OGLUM10G08610,
OGLUM02G22180, OGLUM05G15610, OGLUM09G02470, OGLUM06G04870, OGLUM05G04590, OGLUM02G11490, OGLUM01G18600, OGLUM12G13600, OGLUM02G13820, OGLUM02G16390, OGLUM10G14740, OGLUM07G26920, OGLUM03G05460, OGLUM12G17730, OGLUM02G20770, OGLUM07G18590, OGLUM06G09040, OGLUM06G05090, OGLUM09G20570, OGLUM02G09280, OGLUM05G26510, OGLUM05G03610, OGLUM01G13170, OGLUM08G12110, OGLUM04G03840,
OGLUM02G25320, OGLUM07G16930, OGLUM11G19260, OGLUM07G18220, OGLUM04G01670, OGLUM01G36430, OGLUM09G08680, OGLUM06G27940, OGLUM04G02940, OGLUM07G07230, OGLUM01G50170, OGLUM01G49390, OGLUM01G20120, OGLUM06G24800, OGLUM05G01860, OGLUM04G29180, OGLUM06G24670, OGLUM03G24390, OGLUM01G23260, EPlOGLuG00000001132, OGLUM08G09870, OGLUM02G03050, OGLUM12G18980, OGLUM02G16300, OGLUM12G21680,
EPlOGLuG00000000425, OGLUM07G23820, OGLUM02G17260, OGLUM01G24260, OGLUM02G24970, OGLUM06G01300, OGLUM06G02400, OGLUM09G12150, OGLUM04G13180, OGLUM04G10220, OGLUM11G19650, OGLUM11G03330, OGLUM10G14180, OGLUM08G19590, OGLUM07G14550, OGLUM05G06370, OGLUM02G23760, OGLUM01G48940, OGLUM06G21270, OGLUM07G07610, OGLUM12G09850, OGLUM05G22980, OGLUM10G18610, OGLUM07G18760, OGLUM08G22090

Regulon: OGLUM02G33060 targets
